Peptidyl-diphthamide biosynthesis in Spheniscus mendiculus

Class: Protein modification. Proteins placed by automatic annotation (unreviewed entries).

Member: diphthine--ammonia ligase (EC 6.3.1.14). Genes: DPH6 (FQV24_0010322, A0A8J4I8A4)
  diphthine-[translation elongation factor 2] + NH4(+) + ATP = diphthamide-[translation elongation factor 2] + AMP + diphosphate + H(+) [RHEA:19753]
Member: 2-(3-amino-3-carboxypropyl)histidine synthase (EC 2.5.1.108). Genes: DPH1 (FQV24_0013028, A0A8J4MMZ2)
  L-histidyl-[translation elongation factor 2] + S-adenosyl-L-methionine = 2-[(3S)-amino-3-carboxypropyl]-L-histidyl-[translation elongation factor 2] + S-methyl-5'-thioadenosine + H(+) [RHEA:36783]
Member: diphthine methyl ester synthase (EC 2.1.1.314). Genes: DPH5 (FQV24_0013941, A0A8J4IKD4)
  2-[(3S)-amino-3-carboxypropyl]-L-histidyl-[translation elongation factor 2] + 4 S-adenosyl-L-methionine = diphthine methyl ester-[translation elongation factor 2] + 4 S-adenosyl-L-homocysteine + 3 H(+) [RHEA:42652]
Other members. Genes: DPH2 (FQV24_0001912, A0A8J4MLH0)
